One subsystem of L3_c (haecon-GEM), a genome-scale metabolic model of Haemonchus contortus: 4 reactions and 2 genes.

1. MAR08791, EC 2.4.2.1
   H+ + nicotinamide + ribose-1-phosphate -> nicotinamide ribonucleoside + Pi  (cytosol)
   Genes: V3C99_008499

2. MAR04265, EC 2.7.1.22
   ATP + nicotinamide ribonucleoside -> ADP + H+ + nicotinamide D-ribonucleotide  (cytosol)
   Note: reaction added by gap filling

3. Nicotinamide-Nucleotide Adenylyltransferase, EC 2.7.4.6
   ATP + H+ + nicotinamide D-ribonucleotide -> NAD+ + PPi  (cytosol)
   Genes: V3C99_004953

4. ATP:NAD+ 2'-phosphotransferase, EC 2.7.1.23
   ATP + NAD+ -> ADP + H+ + NADP+  (cytosol)
   Note: reaction added by gap filling

Genes: V3C99_008499, V3C99_004953

Subsystem: Nicotinate and nicotinamide metabolism